UMP biosynthesis via salvage pathway in Chryseobacterium indologenes

Class: Pyrimidine metabolism. Proteins placed by automatic annotation (unreviewed entries).

Sub-pathway: UMP from uridine
Step 1 of 1: uridine/cytidine kinase (EC 2.7.1.48). Genes: AOB46_13055 (A0A0N1KS55)
  cytidine + ATP = CMP + ADP + H(+) [RHEA:24674]
  uridine + ATP = UMP + ADP + H(+) [RHEA:16825]
